A KEGG organism pathway
Organism: Dolosigranulum pigrum (Prokaryotes > Bacteria > Bacilli > Dolosigranulum)
Projected from a reference pathway through KEGG orthologs, so not all of it need apply to this organism.

Genes:
- FNV33_06945: formylglycine-generating enzyme family protein [K13444; EC 1.8.3.7]
- FNV33_00975: alpha-L-fucosidase [K01206; EC 3.2.1.51]
- FNV33_06960: alpha-L-fucosidase [K01206; EC 3.2.1.51]
- FNV33_01975: family 20 glycosylhydrolase [K12373; EC 3.2.1.52]
- FNV33_02275: exo-alpha-sialidase [K01186; EC 3.2.1.18]
- FNV33_08675: sialidase [K01186; EC 3.2.1.18]
- FNV33_04605: sulfatase-like hydrolase/transferase [K01135; EC 3.1.6.12]
- FNV33_06965: N(4)-(beta-N-acetylglucosaminyl)-L-asparaginase [K01444; EC 3.5.1.26]

The pathway described above: Lysosome - Dolosigranulum pigrum
KEGG pathway dpm04142
Class: Cellular Processes > Transport and catabolism
